A KEGG organism pathway
Organism: Leuconostoc garlicum (Prokaryotes > Bacteria > Bacilli > Leuconostoc)
Genes are placed on KEGG's reference pathway by orthology. The organism may not use every step.

Genes:
A9176_02685: tRNA-Met [K14230]
A9176_02690: tRNA-Met [K14230]
A9176_02700: tRNA-Met [K14230]
A9176_03165: tRNA-Met [K14230]
A9176_03170: tRNA-Met [K14230]
A9176_03180: tRNA-Met [K14230]
A9176_07820: molecular chaperone DnaK [K04043]
A9176_03965: chaperonin GroL [K04077; EC 5.6.1.7]

This pathway is Integrated stress response (ISR) signaling pathway - Leuconostoc garlicum.
KEGG pathway lgc04156
Class: Cellular Processes > Cell growth and death
